CDP-diacylglycerol biosynthesis in Leishmania major

Class: Phospholipid metabolism. Proteins placed by automatic annotation (unreviewed entries).

Sub-pathway: CDP-diacylglycerol from sn-glycerol 3-phosphate
Step 3 of 3: phosphatidate cytidylyltransferase (EC 2.7.7.41). Genes: LMJF_32_2870 (Q4Q4Y8), LMJF_26_1620 (Q4Q932)
  a 1,2-diacyl-sn-glycero-3-phosphate + CTP + H(+) = a CDP-1,2-diacyl-sn-glycerol + diphosphate [RHEA:16229]
